# Fatty acid degradation - Peribacillus psychrosaccharolyticus
KEGG pathway ppsr00071
Organism: Peribacillus psychrosaccharolyticus (Prokaryotes > Bacteria > Bacilli > Peribacillus)
Derived from the reference map by orthology, which does not show that the pathway is active here.
Class: Metabolism > Lipid metabolism

[beta-Oxidation (module M00087, complete in this genome)]
(1) Palmitoyl-CoA => trans-Hexadec-2-enoyl-CoA. Palmitoyl-CoA + FAD <=> trans-Hexadec-2-enoyl-CoA + FADH2 (R01279, EC 1.3.8.7). Catalysed by acyl-CoA dehydrogenase: I6J18_04685, I6J18_06110, I6J18_07785, I6J18_08785, I6J18_10925.
(2) trans-Hexadec-2-enoyl-CoA <=> (S)-3-Hydroxyhexadecanoyl-CoA. (S)-3-Hydroxyhexadecanoyl-CoA <=> trans-Hexadec-2-enoyl-CoA + H2O (R04738, EC 4.2.1.17). Catalysed by enoyl-CoA hydratase: I6J18_18800.
(3) (S)-3-Hydroxyhexadecanoyl-CoA <=> 3-Oxopalmitoyl-CoA. (S)-3-Hydroxyhexadecanoyl-CoA + NAD+ <=> 3-Oxopalmitoyl-CoA + NADH + H+ (R04737, EC 1.1.1.35). Catalysed by 3-hydroxyacyl-CoA dehydrogenase: I6J18_16805.
(4) 3-Oxopalmitoyl-CoA <=> Tetradecanoyl-CoA + Acetyl-CoA. Tetradecanoyl-CoA + Acetyl-CoA <=> CoA + 3-Oxopalmitoyl-CoA (R03991, EC 2.3.1.16). Catalysed by acetyl-CoA acyltransferase: I6J18_10920, I6J18_16810.
(5) Tetradecanoyl-CoA => trans-Tetradec-2-enoyl-CoA. Tetradecanoyl-CoA + FAD <=> trans-Tetradec-2-enoyl-CoA + FADH2 (R03990, EC 1.3.8.7). Catalysed by acyl-CoA dehydrogenase: I6J18_04685, I6J18_06110, I6J18_07785, I6J18_08785, I6J18_10925.
(6) trans-Tetradec-2-enoyl-CoA <=> (S)-3-Hydroxytetradecanoyl-CoA. (S)-3-Hydroxytetradecanoyl-CoA <=> trans-Tetradec-2-enoyl-CoA + H2O (R04740, EC 4.2.1.17). Catalysed by enoyl-CoA hydratase: I6J18_18800.
(7) (S)-3-Hydroxytetradecanoyl-CoA <=> 3-Oxotetradecanoyl-CoA. (S)-3-Hydroxytetradecanoyl-CoA + NAD+ <=> 3-Oxotetradecanoyl-CoA + NADH (R04739, EC 1.1.1.35). Catalysed by 3-hydroxyacyl-CoA dehydrogenase: I6J18_16805.
(8) 3-Oxotetradecanoyl-CoA <=> Lauroyl-CoA + Acetyl-CoA. Lauroyl-CoA + Acetyl-CoA <=> CoA + 3-Oxotetradecanoyl-CoA (R03858, EC 2.3.1.16). Catalysed by acetyl-CoA acyltransferase: I6J18_10920, I6J18_16810.
(9) Lauroyl-CoA => 2-trans-Dodecenoyl-CoA. Lauroyl-CoA + FAD <=> 2-trans-Dodecenoyl-CoA + FADH2 (R03857, EC 1.3.8.7). Catalysed by acyl-CoA dehydrogenase: I6J18_04685, I6J18_06110, I6J18_07785, I6J18_08785, I6J18_10925.
(10) 2-trans-Dodecenoyl-CoA <=> (S)-3-Hydroxydodecanoyl-CoA. (S)-3-Hydroxydodecanoyl-CoA <=> 2-trans-Dodecenoyl-CoA + H2O (R04170, EC 4.2.1.17). Catalysed by enoyl-CoA hydratase: I6J18_18800.
(11) (S)-3-Hydroxydodecanoyl-CoA <=> 3-Oxododecanoyl-CoA. (S)-3-Hydroxydodecanoyl-CoA + NAD+ <=> 3-Oxododecanoyl-CoA + NADH + H+ (R04741, EC 1.1.1.35). Catalysed by 3-hydroxyacyl-CoA dehydrogenase: I6J18_16805.
(12) 3-Oxododecanoyl-CoA <=> Decanoyl-CoA + Acetyl-CoA. Decanoyl-CoA + Acetyl-CoA <=> CoA + 3-Oxododecanoyl-CoA (R04742, EC 2.3.1.16). Catalysed by acetyl-CoA acyltransferase: I6J18_10920, I6J18_16810.
(13) Decanoyl-CoA => trans-Dec-2-enoyl-CoA. Decanoyl-CoA + FAD <=> trans-Dec-2-enoyl-CoA + FADH2 (R04754, EC 1.3.8.7). Catalysed by acyl-CoA dehydrogenase: I6J18_04685, I6J18_06110, I6J18_07785, I6J18_08785, I6J18_10925.
(14) trans-Dec-2-enoyl-CoA <=> (S)-Hydroxydecanoyl-CoA. (S)-Hydroxydecanoyl-CoA <=> trans-Dec-2-enoyl-CoA + H2O (R04744, EC 4.2.1.17). Catalysed by enoyl-CoA hydratase: I6J18_18800.
(15) (S)-Hydroxydecanoyl-CoA <=> 3-Oxodecanoyl-CoA. (S)-Hydroxydecanoyl-CoA + NAD+ <=> 3-Oxodecanoyl-CoA + NADH + H+ (R04743, EC 1.1.1.35). Catalysed by 3-hydroxyacyl-CoA dehydrogenase: I6J18_16805.
(16) 3-Oxodecanoyl-CoA <=> Octanoyl-CoA + Acetyl-CoA. Octanoyl-CoA + Acetyl-CoA <=> CoA + 3-Oxodecanoyl-CoA (R03778, EC 2.3.1.16). Catalysed by acetyl-CoA acyltransferase: I6J18_10920, I6J18_16810.
(17) Octanoyl-CoA => trans-Oct-2-enoyl-CoA. Octanoyl-CoA + FAD <=> trans-Oct-2-enoyl-CoA + FADH2 (R03777, EC 1.3.8.7). Catalysed by acyl-CoA dehydrogenase: I6J18_04685, I6J18_06110, I6J18_07785, I6J18_08785, I6J18_10925.
(18) trans-Oct-2-enoyl-CoA <=> (S)-3-Hydroxyoctanoyl-CoA. (S)-3-Hydroxyoctanoyl-CoA <=> trans-Oct-2-enoyl-CoA + H2O (R04746, EC 4.2.1.17). Catalysed by enoyl-CoA hydratase: I6J18_18800.
(19) (S)-3-Hydroxyoctanoyl-CoA <=> 3-Oxooctanoyl-CoA. (S)-3-Hydroxyoctanoyl-CoA + NAD+ <=> 3-Oxooctanoyl-CoA + NADH + H+ (R04745, EC 1.1.1.35). Catalysed by 3-hydroxyacyl-CoA dehydrogenase: I6J18_16805.
(20) 3-Oxooctanoyl-CoA <=> Hexanoyl-CoA + Acetyl-CoA. Hexanoyl-CoA + Acetyl-CoA <=> CoA + 3-Oxooctanoyl-CoA (R04747, EC 2.3.1.16). Catalysed by acetyl-CoA acyltransferase: I6J18_10920, I6J18_16810.
(21) Hexanoyl-CoA => trans-Hex-2-enoyl-CoA. Hexanoyl-CoA + FAD <=> trans-Hex-2-enoyl-CoA + FADH2 (R04751, EC 1.3.8.1, 1.3.8.7). Catalysed by butyryl-CoA dehydrogenase: I6J18_15455; acyl-CoA dehydrogenase: I6J18_04685, I6J18_06110, I6J18_07785, I6J18_08785, I6J18_10925.
(22) trans-Hex-2-enoyl-CoA <=> (S)-Hydroxyhexanoyl-CoA. Reaction R04749. No gene is listed for this step.
(23) (S)-Hydroxyhexanoyl-CoA <=> 3-Oxohexanoyl-CoA. (S)-Hydroxyhexanoyl-CoA + NAD+ <=> 3-Oxohexanoyl-CoA + NADH + H+ (R04748, EC 1.1.1.35). Catalysed by 3-hydroxyacyl-CoA dehydrogenase: I6J18_16805.
(24) 3-Oxohexanoyl-CoA <=> Butanoyl-CoA + Acetyl-CoA. Acetyl-CoA + Butanoyl-CoA <=> CoA + 3-Oxohexanoyl-CoA (R01177, EC 2.3.1.16, 2.3.1.9). Catalysed by acetyl-CoA C-acetyltransferase: I6J18_04675, I6J18_06105, I6J18_15440; acetyl-CoA acyltransferase: I6J18_10920, I6J18_16810.
(25) Butanoyl-CoA => Crotonoyl-CoA. Butanoyl-CoA + FAD <=> FADH2 + Crotonoyl-CoA (R01175, EC 1.3.8.1, 1.3.8.7). Catalysed by butyryl-CoA dehydrogenase: I6J18_15455; acyl-CoA dehydrogenase: I6J18_04685, I6J18_06110, I6J18_07785, I6J18_08785, I6J18_10925.
(26) Crotonoyl-CoA <=> (S)-3-Hydroxybutanoyl-CoA. (S)-3-Hydroxybutanoyl-CoA <=> Crotonoyl-CoA + H2O (R03026, EC 4.2.1.17). Catalysed by enoyl-CoA hydratase: I6J18_18800.
(27) (S)-3-Hydroxybutanoyl-CoA <=> Acetoacetyl-CoA. (S)-3-Hydroxybutanoyl-CoA + NAD+ <=> Acetoacetyl-CoA + NADH + H+ (R01975, EC 1.1.1.35). Catalysed by 3-hydroxyacyl-CoA dehydrogenase: I6J18_16805.
(28) Acetoacetyl-CoA <=> Acetyl-CoA. 2 Acetyl-CoA <=> CoA + Acetoacetyl-CoA (R00238, EC 2.3.1.16, 2.3.1.9). Catalysed by acetyl-CoA C-acetyltransferase: I6J18_04675, I6J18_06105, I6J18_15440; acetyl-CoA acyltransferase: I6J18_10920, I6J18_16810.

[Further reactions]
* Hexadecanoic acid <=> Palmitoyl-CoA. ATP + Hexadecanoic acid + CoA <=> AMP + Palmitoyl-CoA + Diphosphate (R01280, EC 6.2.1.3). Catalysed by long-chain-fatty-acid---CoA ligase: I6J18_04100, I6J18_04695, I6J18_05780, I6J18_07775, I6J18_09895, I6J18_18790.
* Primary alcohol <=> Aldehyde. Primary alcohol + NAD+ <=> Aldehyde + NADH + H+ (R00623, EC 1.1.1.1). Catalysed by alcohol dehydrogenase: I6J18_03875; S-(hydroxymethyl)glutathione dehydrogenase / alcohol dehydrogenase: I6J18_04900, I6J18_10675; acetaldehyde dehydrogenase / alcohol dehydrogenase: adhE (I6J18_17585); alcohol dehydrogenase, propanol-preferring: I6J18_03875, adhP (I6J18_11085), adhP (I6J18_11985).
* Aldehyde <=> Fatty acid. Aldehyde + NAD+ + H2O <=> Fatty acid + NADH + H+ (R00631, EC 1.2.1.3). Catalysed by aldehyde dehydrogenase (NAD+): I6J18_08050, I6J18_17600, I6J18_23005.

[Modules complete in this genome]
* beta-Oxidation, acyl-CoA synthesis (M00086)
* beta-Oxidation (M00087)
